Organism: Cotesia typhae. Proteins placed by automatic annotation (unreviewed entries).

Member. Genes: G9C98_006656 (A0A8J5V924)
  sphinganine + octadecanoyl-CoA = N-(octadecanoyl)-sphinganine + CoA + H(+) [RHEA:36547]

Pathway: sphingolipid metabolism (lipid metabolism) in Cotesia typhae.
